KBase model GCF_000008665.1: Exchange and demand reactions
Organism: Archaeoglobus fulgidus DSM 4304
49 reactions.

Boundary reactions, cytosol, enters the system: RNA transcription.
Boundary reactions, extracellular space, leaves the system: CO2; Vitamin B12r; ethanesulfonate; Butyrate; BET; Isethionate; methanesulfonate; L-Isoleucine; Hg2+; L-Lactate; MOPS; Sulfoacetate; hexanesulfonate; Acetoacetate; butanesulfonate; Taurine; L-Leucine; Spermidine; L-Glutamine; L-Valine; L-Cysteate; Cd2+; Cbl; BIOT; PPi; Putrescine; Pb; Vitamin B12; L-Proline.
Boundary reactions, extracellular space, both ways: Fe2+; Co2+; Zn2+; Mg; Cl-; Mn2+; fe3; D-Glucose; NH3; Na+; Phosphate; Ca2+; K+; O2; H+; H2O; Cu2+; Sulfate.
Boundary reactions, cytosol, leaves the system: Biomass.